Organism: Thermocatellispora tengchongensis. Proteins placed by automatic annotation (unreviewed entries).

Sub-pathway: N(2)-acetyl-L-ornithine from L-glutamate
Step 1 of 4: amino-acid N-acetyltransferase (EC 2.3.1.1); glutamate N-acetyltransferase (EC 2.3.1.35). Genes: argJ (HNP84_010041, A0A840PFT3)
  L-glutamate + acetyl-CoA = N-acetyl-L-glutamate + CoA + H(+) [RHEA:24292]
  N(2)-acetyl-L-ornithine + L-glutamate = N-acetyl-L-glutamate + L-ornithine [RHEA:15349]
Step 2 of 4: acetylglutamate kinase (EC 2.7.2.8). Genes: argB (HNP84_010042, A0A840PWM8)
  N-acetyl-L-glutamate + ATP = N-acetyl-L-glutamyl 5-phosphate + ADP [RHEA:14629]
Step 3 of 4: N-acetyl-gamma-glutamyl-phosphate reductase (EC 1.2.1.38). Genes: argC (HNP84_005829, A0A840PJ37), argC (HNP84_010040, A0A840PQB2)
  N-acetyl-L-glutamate 5-semialdehyde + phosphate + NADP(+) = N-acetyl-L-glutamyl 5-phosphate + NADPH + H(+) [RHEA:21588]
Step 4 of 4: acetylornithine transaminase (EC 2.6.1.11). Genes: argD (HNP84_010043, A0A840PN05)
  N(2)-acetyl-L-ornithine + 2-oxoglutarate = N-acetyl-L-glutamate 5-semialdehyde + L-glutamate [RHEA:18049]

Sub-pathway: carbamoyl phosphate from bicarbonate
Step 1 of 1: carbamoyl-phosphate synthase (glutamine-hydrolyzing) (EC 6.3.5.5). Genes: carA (HNP84_001367, A0A840NSK0)
  hydrogencarbonate + L-glutamine + 2 ATP + H2O = carbamoyl phosphate + L-glutamate + 2 ADP + phosphate + 2 H(+) [RHEA:18633]
  L-glutamine + H2O = L-glutamate + NH4(+) [RHEA:15889]
Step 1 of 1: carbamoyl-phosphate synthase (glutamine-hydrolyzing) (EC 6.3.5.5); carbamoyl-phosphate synthase (ammonia) (EC 6.3.4.16). Genes: carB (HNP84_001368, A0A840P6L8)
  hydrogencarbonate + L-glutamine + 2 ATP + H2O = carbamoyl phosphate + L-glutamate + 2 ADP + phosphate + 2 H(+) [RHEA:18633]
  hydrogencarbonate + NH4(+) + 2 ATP = carbamoyl phosphate + 2 ADP + phosphate + 2 H(+) [RHEA:18029]

Sub-pathway: L-arginine from L-ornithine and carbamoyl phosphate
Step 2 of 3: argininosuccinate synthase (EC 6.3.4.5). Genes: argG (HNP84_003128, A0A840P222)
  L-citrulline + L-aspartate + ATP = 2-(N(omega)-L-arginino)succinate + AMP + diphosphate + H(+) [RHEA:10932]
Step 3 of 3: argininosuccinate lyase (EC 4.3.2.1). Genes: argH (HNP84_010046, A0A840PMW4)
  2-(N(omega)-L-arginino)succinate = fumarate + L-arginine [RHEA:24020]

Not placed at a step:
Other members. Genes: argR (HNP84_010045, A0A840PL94)

Pathway: L-arginine biosynthesis (amino-acid biosynthesis) in Thermocatellispora tengchongensis.
